A KEGG organism pathway
Organism: Pseudomonas lundensis (Prokaryotes > Bacteria > other Gammaproteobacteria > Pseudomonas)
Genes are placed on KEGG's reference pathway by orthology. The organism may not use every step.

[Reactions]
- UDP-N-acetyl-alpha-D-glucosamine => UDP-N-acetyl-3-(1-carboxyvinyl)-D-glucosamine. Phosphoenolpyruvate + UDP-N-acetyl-alpha-D-glucosamine <=> UDP-N-acetyl-3-(1-carboxyvinyl)-D-glucosamine + Orthophosphate (R00660, EC 2.5.1.7). Catalysed by UDP-N-acetylglucosamine 1-carboxyvinyltransferase: AA042_14780.
- UDP-N-acetyl-3-(1-carboxyvinyl)-D-glucosamine => UDP-N-acetylmuramate. UDP-N-acetylmuramate + NAD+ <=> UDP-N-acetyl-3-(1-carboxyvinyl)-D-glucosamine + NADH + H+ (R03191, EC 1.3.1.98). Catalysed by UDP-N-acetylmuramate dehydrogenase: AA042_03540.
- UDP-N-acetylmuramate => UDP-N-acetylmuramoyl-L-alanine. ATP + UDP-N-acetylmuramate + L-Alanine <=> ADP + Orthophosphate + UDP-N-acetylmuramoyl-L-alanine (R03193, EC 6.3.2.8). Catalysed by UDP-N-acetylmuramate--alanine ligase: AA042_05620.
- UDP-N-acetylmuramoyl-L-alanine => UDP-N-acetylmuramoyl-L-alanyl-D-glutamate. ATP + UDP-N-acetylmuramoyl-L-alanine + D-Glutamate <=> ADP + Orthophosphate + UDP-N-acetylmuramoyl-L-alanyl-D-glutamate (R02783, EC 6.3.2.9). Catalysed by UDP-N-acetylmuramoylalanine--D-glutamate ligase: murD (AA042_05635).
- UDP-N-acetylmuramoyl-L-alanyl-gamma-D-glutamyl-L-lysine + D-Alanyl-D-alanine => UDPMurNAc(oyl-L-Ala-D-gamma-Glu-L-Lys-D-Ala-D-Ala). ATP + UDP-N-acetylmuramoyl-L-alanyl-gamma-D-glutamyl-L-lysine + D-Alanyl-D-alanine <=> ADP + Orthophosphate + UDPMurNAc(oyl-L-Ala-D-gamma-Glu-L-Lys-D-Ala-D-Ala) (R04573, EC 6.3.2.10). Catalysed by UDP-N-acetylmuramoyl-tripeptide--D-alanyl-D-alanine ligase: AA042_05645.
- MurAc(oyl-L-Ala-D-gamma-Glu-L-Lys-D-Ala-D-Ala)-diphospho-undecaprenol => Undecaprenyl-diphospho-N-acetylmuramoyl-(N-acetylglucosamine)-L-alanyl-gamma-D-glutamyl-L-lysyl-D-alanyl-D-alanine. MurAc(oyl-L-Ala-D-gamma-Glu-L-Lys-D-Ala-D-Ala)-diphospho-undecaprenol + UDP-N-acetyl-alpha-D-glucosamine <=> Undecaprenyl-diphospho-N-acetylmuramoyl-(N-acetylglucosamine)-L-alanyl-gamma-D-glutamyl-L-lysyl-D-alanyl-D-alanine + UDP (R05662, EC 2.4.1.227). Catalysed by UDP-N-acetylglucosamine--N-acetylmuramyl-(pentapeptide) pyrophosphoryl-undecaprenol N-acetylglucosamine transferase: AA042_05625.
- UDP-N-acetylmuramoyl-L-alanyl-D-glutamate => UDP-N-acetylmuramoyl-L-alanyl-gamma-D-glutamyl-meso-2,6-diaminopimelate. ATP + UDP-N-acetylmuramoyl-L-alanyl-D-glutamate + meso-2,6-Diaminoheptanedioate <=> ADP + Orthophosphate + UDP-N-acetylmuramoyl-L-alanyl-gamma-D-glutamyl-meso-2,6-diaminopimelate (R02788, EC 6.3.2.13). Catalysed by UDP-N-acetylmuramoyl-L-alanyl-D-glutamate--2,6-diaminopimelate ligase: AA042_05650.
- UDP-N-acetylmuramoyl-L-alanyl-gamma-D-glutamyl-meso-2,6-diaminopimelate + D-Alanyl-D-alanine => UDP-N-acetylmuramoyl-L-alanyl-D-glutamyl-6-carboxy-L-lysyl-D-alanyl-D-alanine. ATP + UDP-N-acetylmuramoyl-L-alanyl-gamma-D-glutamyl-meso-2,6-diaminopimelate + D-Alanyl-D-alanine <=> ADP + Orthophosphate + UDP-N-acetylmuramoyl-L-alanyl-D-glutamyl-6-carboxy-L-lysyl-D-alanyl-D-alanine (R04617, EC 6.3.2.10). Catalysed by UDP-N-acetylmuramoyl-tripeptide--D-alanyl-D-alanine ligase: AA042_05645.
- Undecaprenyl-diphospho-N-acetylmuramoyl-L-alanyl-D-glutamyl-meso-2,6-diaminopimeloyl-D-alanyl-D-alanine => Undecaprenyl-diphospho-N-acetylmuramoyl-(N-acetylglucosamine)-L-alanyl-D-glutamyl-meso-2,6-diaminopimeloyl-D-alanyl-D-alanine. Undecaprenyl-diphospho-N-acetylmuramoyl-L-alanyl-D-glutamyl-meso-2,6-diaminopimeloyl-D-alanyl-D-alanine + UDP-N-acetyl-alpha-D-glucosamine <=> Undecaprenyl-diphospho-N-acetylmuramoyl-(N-acetylglucosamine)-L-alanyl-D-glutamyl-meso-2,6-diaminopimeloyl-D-alanyl-D-alanine + UDP (R05032, EC 2.4.1.227). Catalysed by UDP-N-acetylglucosamine--N-acetylmuramyl-(pentapeptide) pyrophosphoryl-undecaprenol N-acetylglucosamine transferase: AA042_05625.
- UDP-N-acetyl-3-(1-carboxyvinyl)-D-glucosamine => UDP-N-acetylmuramate. UDP-N-acetylmuramate + NADP+ <=> UDP-N-acetyl-3-(1-carboxyvinyl)-D-glucosamine + NADPH + H+ (R03192, EC 1.3.1.98). Catalysed by UDP-N-acetylmuramate dehydrogenase: AA042_03540.
- D-Alanine <=> D-Alanyl-D-alanine. ATP + 2 D-Alanine <=> ADP + Orthophosphate + D-Alanyl-D-alanine (R01150, EC 6.3.2.4). Catalysed by D-alanine-D-alanine ligase: AA042_05615.
- trans,trans-Farnesyl diphosphate => di-trans,poly-cis-Undecaprenyl diphosphate. trans,trans-Farnesyl diphosphate + 8 Isopentenyl diphosphate <=> di-trans,poly-cis-Undecaprenyl diphosphate + 8 Diphosphate (R06447, EC 2.5.1.31). Catalysed by undecaprenyl diphosphate synthase: AA042_15810.
- di-trans,poly-cis-Undecaprenyl diphosphate => di-trans,poly-cis-Undecaprenyl phosphate. di-trans,poly-cis-Undecaprenyl diphosphate + H2O <=> di-trans,poly-cis-Undecaprenyl phosphate + Orthophosphate (R05627, EC 3.6.1.27). Catalysed by undecaprenyl-diphosphatase: AA042_20230.

[Other genes on the map]
- AA042_08860: monofunctional biosynthetic peptidoglycan transglycosylase [K03814; EC 2.4.99.28]
- AA042_11965: peptidase [K05366; EC 2.4.99.28, 3.4.16.4]
- AA042_14165: penicillin-binding protein 1B [K05365; EC 2.4.99.28, 3.4.16.4]
- AA042_13245: penicillin-binding protein 1C [K05367; EC 2.4.99.28]
- AA042_00155: penicillin-binding protein 2 [K05515; EC 3.4.16.4]
- AA042_06810: penicillin-binding protein 2 [K05515; EC 3.4.16.4]
- AA042_00200: penicillin-binding protein 3A [K03587; EC 3.4.16.4]
- AA042_05655: cell division protein [K03587; EC 3.4.16.4]
- AA042_06790: serine-type D-Ala-D-Ala carboxypeptidase [K07258; EC 3.4.16.4]
- AA042_03680: D-alanyl-D-alanine carboxypeptidase/D-alanyl-D-alanine-endopeptidase [K07259; EC 3.4.16.4, 3.4.21.-]

The pathway described above: Peptidoglycan biosynthesis - Pseudomonas lundensis
KEGG pathway plq00550
Class: Metabolism > Glycan biosynthesis and metabolism
